Arginine biosynthesis in Breoghania L-A4

Genome GCF_003432385.1 (Alphaproteobacteria); 11 of 12 orthologous groups present.

- ArgA, N-acetylglutamate synthase (COG1246; EC 2.3.1.1): D1F64_RS09730 (WP_117412281.1, 156 aa)
  L-glutamate + acetyl-CoA = N-acetyl-L-glutamate + CoA + H(+)
- ArgJ, Glutamate N-acetyltransferase (ornithine transacetylase) (COG1364; EC 2.3.1.1;EC 2.3.1.35): D1F64_RS21105 (WP_117414027.1, 413 aa)
  L-glutamate + acetyl-CoA = N-acetyl-L-glutamate + CoA + H(+); N(2)-acetyl-L-ornithine + L-glutamate = N-acetyl-L-glutamate + L-ornithine
- ArgB, N-acetylglutamate kinase (COG0548; EC 2.7.2.8): D1F64_RS03120 (WP_248304594.1, 288 aa)
  N-acetyl-L-glutamate + ATP = N-acetyl-L-glutamyl 5-phosphate + ADP
- ArgC, N-acetyl-gamma-glutamylphosphate reductase (COG0002; EC 1.2.1.38): D1F64_RS22550 (WP_117414804.1, 319 aa)
  N-acetyl-L-glutamate 5-semialdehyde + phosphate + NADP(+) = N-acetyl-L-glutamyl 5-phosphate + NADPH + H(+)
- ArgD, Acetylornithine aminotransferase (COG0160; EC 2.6.1.11): D1F64_RS13125 (WP_117412812.1, 430 aa)
  N(2)-acetyl-L-ornithine + 2-oxoglutarate = N-acetyl-L-glutamate 5-semialdehyde + L-glutamate
- ArgD, Acetylornithine aminotransferase (COG4992; EC 2.6.1.11;EC 2.6.1.17): D1F64_RS05595 (WP_117411617.1, 408 aa)
  N(2)-acetyl-L-ornithine + 2-oxoglutarate = N-acetyl-L-glutamate 5-semialdehyde + L-glutamate; N-succinyl-(2S,6S)-2,6-diaminopimelate + 2-oxoglutarate = (S)-2-succinylamino-6-oxoheptanedioate + L-glutamate
- ArgE, Acetylornithine deacetylase (COG0624; EC 3.5.1.16): D1F64_RS02390 (WP_117411115.1, 393 aa), D1F64_RS08535 (WP_117412092.1, 466 aa), D1F64_RS11690 (WP_117412593.1, 421 aa), D1F64_RS11695 (WP_117414562.1, 404 aa), D1F64_RS18110 (WP_248304504.1, 431 aa), D1F64_RS18615 (WP_117413631.1, 376 aa), D1F64_RS18640 (WP_248304512.1, 482 aa), D1F64_RS19100 (WP_117413718.1, 418 aa)
  N(2)-acetyl-L-ornithine + H2O = L-ornithine + acetate
- CarB, Carbamoylphosphate synthase large subunit (COG0458; EC 6.3.5.5): D1F64_RS21245 (WP_117414768.1, 1090 aa)
  hydrogencarbonate + L-glutamine + 2 ATP + H2O = carbamoyl phosphate + L-glutamate + 2 ADP + phosphate + 2 H(+)
- ArgF, Ornithine carbamoyltransferase (COG0078; EC 2.1.3.3): D1F64_RS05600 (WP_117411618.1, 311 aa), D1F64_RS17655 (WP_117413485.1, 333 aa)
  carbamoyl phosphate + L-ornithine = L-citrulline + phosphate + H(+)
- ArgG, Argininosuccinate synthase (COG0137; EC 6.3.4.5): D1F64_RS00680 (WP_117410840.1, 406 aa), D1F64_RS07590 (WP_117411942.1, 405 aa)
  L-citrulline + L-aspartate + ATP = 2-(N(omega)-L-arginino)succinate + AMP + diphosphate + H(+)
- ArgH, Argininosuccinate lyase (COG0165; EC 4.3.2.1): D1F64_RS00080 (WP_117410744.1, 465 aa)
  2-(N(omega)-L-arginino)succinate = fumarate + L-arginine
Not found in this genome: CarA (COG0505)
